Organism: Xylona heveae TC161. Proteins placed by automatic annotation (unreviewed entries).

Member: 3-hydroxyisobutyrate dehydrogenase (EC 1.1.1.31). Genes: L228DRAFT_245919 (A0A165H9R4)
  3-hydroxy-2-methylpropanoate + NAD(+) = 2-methyl-3-oxopropanoate + NADH + H(+) [RHEA:17681]

Pathway: L-valine degradation (amino-acid degradation) in Xylona heveae TC161.
